One subsystem of EMBL GEMs Polaribacter irgensii 23 P, a genome-scale metabolic model of Polaribacter irgensii 23 P: 40 reactions and 25 genes.
The model file names no subsystems; reactions are grouped by the subsystem or pathway that their identifiers have in BiGG, VMH, KEGG or MetaCyc, so a group may be only a fragment of its pathway.

1. 4 aminobenzoate extracellular to cytosol
   4-Aminobenzoate [extracellular space] ⇌ 4-Aminobenzoate [cytosol]

2. Adenosine transport in via proton symport
   Adenosine [extracellular space] + H+ [extracellular space] → Adenosine [cytosol] + H+ [cytosol]
   Genes: WP_004570406.1

3. L-arabinose transport via proton symport
   L-Arabinose [extracellular space] + H+ [extracellular space] ⇌ L-Arabinose [cytosol] + H+ [cytosol]
   Genes: WP_004570644.1 or WP_004571091.1

4. Citrate transport in via Ni complex
   Citrate [extracellular space] + H+ [extracellular space] + Nickel [extracellular space] → Citrate [cytosol] + H+ [cytosol] + Nickel [cytosol]

5. Cobalt (Co+2) transport via diffusion (extracellular to cytoplasm)
   Co2+ [cytosol] ⇌ Co2+ [extracellular space]

6. Cytidine transport in via proton symport
   Cytidine [extracellular space] + H+ [extracellular space] → Cytidine [cytosol] + H+ [cytosol]
   Genes: WP_004570406.1

7. D-alanine transport via proton symport
   D-Alanine [extracellular space] + H+ [extracellular space] ⇌ D-Alanine [cytosol] + H+ [cytosol]
   Genes: WP_004570158.1

8. Dodecanoate transport via proton symport
   Dodecanoate (n-C12:0) [periplasm] + H+ [periplasm] → Dodecanoate (n-C12:0) [cytosol] + H+ [cytosol]

9. D-serine transport via proton symport
   H+ [extracellular space] + D-Serine [extracellular space] ⇌ H+ [cytosol] + D-Serine [cytosol]
   Genes: WP_004570158.1

10. Iron (II) transport via ABC system
   ATP [cytosol] + H2O [cytosol] + Fe2+ [extracellular space] → ADP [cytosol] + Fe2+ [cytosol] + H+ [cytosol] + Phosphate [cytosol]
   Genes: WP_004569459.1 or WP_004569811.1

11. D galactose transport in via proton symport
   D-Galactose [extracellular space] + H+ [extracellular space] → D-Galactose [cytosol] + H+ [cytosol]
   Genes: WP_004569713.1 or WP_004571091.1

12. Galactitol transport via PEP:Pyr PTS
   Phosphoenolpyruvate [cytosol] + Galactitol [extracellular space] → Galactitol 1-phosphate [cytosol] + Pyruvate [cytosol]

13. D-glucuronate transport via proton symport, reversible
   D-Glucuronate [extracellular space] + H+ [extracellular space] ⇌ D-Glucuronate [cytosol] + H+ [cytosol]

14. L glutamate transport via proton symport  reversible
   L-Glutamate [extracellular space] + H+ [extracellular space] ⇌ L-Glutamate [cytosol] + H+ [cytosol]
   Genes: WP_004570558.1

15. Glycerol 3 phosphate transport in via proton symport
   Glycerol 3-phosphate [extracellular space] + H+ [extracellular space] → Glycerol 3-phosphate [cytosol] + H+ [cytosol]
   Genes: WP_004569720.1

16. Glycine betaine transport via proton symport, reversible
   Glycine betaine [extracellular space] + H+ [extracellular space] ⇌ Glycine betaine [cytosol] + H+ [cytosol]
   Genes: WP_004570653.1

17. Glycerol-3-phosphate : phosphate antiporter
   Phosphate [cytosol] + Glycerol 3-phosphate [extracellular space] → Glycerol 3-phosphate [cytosol] + Phosphate [extracellular space]
   Genes: WP_004569720.1

18. Glycerol transport via uniport (facilitated diffusion)
   Glycerol [extracellular space] → Glycerol [cytosol]
   Genes: WP_004570210.1

19. Hexadecanoate transport via proton symport
   H+ [periplasm] + Hexadecanoate (n-C16:0) [periplasm] → H+ [cytosol] + Hexadecanoate (n-C16:0) [cytosol]

20. Ydroxyphenylacetate transport in via proton symporter
   H+ [extracellular space] + 4-Hydroxyphenylacetate [extracellular space] ⇌ H+ [cytosol] + 4-Hydroxyphenylacetate [cytosol]

21. L isoleucine reversible transport via proton symport
   H+ [extracellular space] + L-Isoleucine [extracellular space] ⇌ H+ [cytosol] + L-Isoleucine [cytosol]
   Genes: WP_004569454.1

22. Inositol transport in via proton symport
   H+ [extracellular space] + Myo-Inositol [extracellular space] ⇌ H+ [cytosol] + Myo-Inositol [cytosol]
   Genes: WP_004571091.1

23. Potassium transport via uniport (facilitated diffusion)
   Potassium [extracellular space] → Potassium [cytosol]
   Genes: WP_004570727.1

24. L leucine reversible transport via proton symport
   H+ [extracellular space] + L-Leucine [extracellular space] ⇌ H+ [cytosol] + L-Leucine [cytosol]
   Genes: WP_004569454.1

25. L lysine transport out via proton antiport reversible
   L-Lysine [cytosol] + H+ [extracellular space] → H+ [cytosol] + L-Lysine [extracellular space]
   Genes: WP_004570976.1

26. Malate HNa lactate antiporter
   L-Lactate [cytosol] + Sodium [cytosol] + 2 H+ [extracellular space] + L-Malate [extracellular space] → 2 H+ [cytosol] + L-Malate [cytosol] + L-Lactate [extracellular space] + Sodium [extracellular space]
   Genes: WP_004569395.1

27. Maltohexaose transport via ABC system
   ATP [cytosol] + H2O [cytosol] + Maltohexaose [extracellular space] → ADP [cytosol] + H+ [cytosol] + Maltohexaose [cytosol] + Phosphate [cytosol]

28. Magnesium transport in/out via permease (no H+)
   Magnesium [extracellular space] → Magnesium [cytosol]
   Genes: WP_004568929.1 or WP_004569433.1

29. Manganese transport via ABC system, EC 3.6.3.35
   ATP [cytosol] + H2O [cytosol] + Mn2+ [extracellular space] → ADP [cytosol] + H+ [cytosol] + Mn2+ [cytosol] + Phosphate [cytosol]
   Genes: WP_004569665.1 and WP_004569666.1 and WP_004569668.1 and WP_081439183.1

30. Manganese transport in via proton symport
   H+ [extracellular space] + Mn2+ [extracellular space] → H+ [cytosol] + Mn2+ [cytosol]
   Genes: WP_004570396.1

31. Ammonia ireversible transport (periplasm)
   H+ [periplasm] + Ammonium [periplasm] → H+ [cytosol] + Ammonium [cytosol]
   Genes: WP_004569898.1

32. O-antigen unit (O5) translocase
   H+ [periplasm] + Undecaprenyl diphosphate galactose-rhamnose-mannose-abequose-acetyl [cytosol] → H+ [cytosol] + Undecaprenyl diphosphate galactose-rhamnose-mannose-abequose-acetyl [periplasm]

33. O-antigen unit (O5) translocase
   Undecaprenyl diphosphate galactose-rhamnose-mannose-abequose-acetyl [periplasm] → Undecaprenyl diphosphate galactose-rhamnose-mannose-abequose-acetyl [extracellular space]

34. Octadecenoate transport via proton symport
   H+ [periplasm] + Octadecenoate (n-C18:1) [periplasm] → H+ [cytosol] + Octadecenoate (n-C18:1) [cytosol]

35. Sulfate transport in via proton symport
   H+ [extracellular space] + Sulfate [extracellular space] → H+ [cytosol] + Sulfate [cytosol]
   Genes: WP_004569745.1 or WP_004570082.1

36. Sulfur diffusion
   Sulfur [extracellular space] ⇌ Sulfur [cytosol]
   Genes: none (spontaneous)

37. Thymidine transport in via proton symport
   H+ [extracellular space] + Thymidine [extracellular space] → H+ [cytosol] + Thymidine [cytosol]
   Genes: WP_004570406.1

38. Tetradecanoate transport via proton symport
   H+ [periplasm] + Tetradecanoate (n-C14:0) [periplasm] → H+ [cytosol] + Tetradecanoate (n-C14:0) [cytosol]

39. Urate permease
   H+ [extracellular space] + Urate [extracellular space] ⇌ H+ [cytosol] + Urate [cytosol]

40. L valine reversible transport via proton symport
   H+ [extracellular space] + L-Valine [extracellular space] ⇌ H+ [cytosol] + L-Valine [cytosol]
   Genes: WP_004569454.1

Subsystem: Transport